Hippo signaling pathway - Mus caroli (Ryukyu mouse)
KEGG pathway mcal04390
Organism: Mus caroli (Ryukyu mouse) (Eukaryotes > Animals > Mammals > Rodents)
Derived from the reference map by orthology, which does not show that the pathway is active here.
Class: Environmental Information Processing > Signal transduction

Hippo signaling is an evolutionarily conserved signaling pathway that controls organ size from flies to humans. In humans and mice, the pathway consists of the MST1 and MST2 kinases, their cofactor Salvador and LATS1 and LATS2. In response to high cell densities, activated LATS1/2 phosphorylates the transcriptional coactivators YAP and TAZ, promoting its cytoplasmic localization, leading to cell apoptosis and restricting organ size overgrowth. When the Hippo pathway is inactivated at low cell density, YAP/TAZ translocates into the nucleus to bind to the transcription enhancer factor (TEAD/TEF) family of transcriptional factors to promote cell growth and proliferation. YAP/TAZ also interacts with other transcriptional factors or signaling molecules, by which Hippo pathway-mediated processes are interconnected with those of other key signaling cascades, such as those mediated by TGF-beta and Wnt growth factors.

Interactions and regulation (reference wiring, genes placed by orthology)
  Key: -> activation, -| inhibition, => induced expression, =| repressed expression, --- binding, -+- dissociation, ..> indirect effect, -/- lost interaction, ... state change.
  Crb1/Crb2 --- Crb1/Crb2
  Cdh1 --- Cdh1
  Pard3 --- Pard6b/Pard6a/Pard6g
  Pard6b/Pard6a/Pard6g --- Prkcz/Prkci
  Patj --- Pals1
  Pals1 --- Amot
  Amot --- Yap1/Wwtr1
  Ajuba/Wtip/Limd1 -| Sav1; Lats1/Lats2
  Lats1/Lats2 -| Yap1/Wwtr1 (phosphorylation)
  the complex of Llgl1/Llgl2 + Scrib + Dlg1 group (Dlg1, Dlg2, Dlg3, Dlg4, Dlg5, 110302744 [DLG2]) -| Yap1/Wwtr1 (indirect effect)
  the complex of Wwc1 + Nf2 + Frmd6 -> Stk3 (indirect effect)
  Stk3 -> Lats1/Lats2; Mob1a/Mob1b (phosphorylation)
  Btrc/Fbxw11 -| Yap1/Wwtr1
  Csnk1d/Csnk1e -| Yap1/Wwtr1
  the complex of Yap1/Wwtr1 + Tp73 => Bbc3
  the complex of Yap1/Wwtr1 + Tead3 group (Tead3, Tead2, Tead1, Tead4) => Ccn2; Gli2
  Tgfb1/Tgfb2/Tgfb3 -> Tgfbr1/Tgfbr2
  Tgfbr1/Tgfbr2 -> Smad2/Smad3 (phosphorylation)
  Smad2/Smad3 -> Bmpr1a/Bmpr1b/Bmpr2; Smad1 (phosphorylation)
  Smad2/Smad3 --- Smad4
  Bmpr1a/Bmpr1b/Bmpr2 -> Smad1 (phosphorylation)
  Smad1 --- Smad4
  the complex of Smad7 + Yap1 -| Tgfbr1/Tgfbr2; Smad2/Smad3
  Rassf6 -| Stk3
  Rassf1 -> Stk3
  Ppp2ca group (Ppp2ca, Ppp2cb, Ppp2r1b, Ppp2r1a, Ppp2r2d, Ppp2r2a, Ppp2r2b, Ppp2r2c) -| Stk3 (dephosphorylation)
  Ppp2ca group -> Yap1/Wwtr1 (dephosphorylation)
  the complex of Ppp1ca group (Ppp1ca, Ppp1cb, Ppp1cc, 110288037 [PPP1C]) + Tp53bp2 -> Yap1/Wwtr1 (dephosphorylation)
  Yap1/Wwtr1 => Areg; Birc5; Afp; Itgb2/110311769 [ITGB2]; Fgf1
  the complex of Smad4 + Yap1/Wwtr1 + Smad2/Smad3 => Smad7; Ccn2
  Bmp2 group (Bmp2, Bmp4, Bmp5, Bmp6, Bmp7, Gdf5, Gdf6, Gdf7, Amh, 110293403 [BMP8], 110292195 [BMP8]) -> Bmpr1a/Bmpr1b/Bmpr2
  Wnt1 group (Wnt1, Wnt2, Wnt2b, Wnt3a, Wnt3, Wnt4, Wnt5b, Wnt5a, Wnt6, Wnt7b, Wnt7a, Wnt8b, Wnt8a, Wnt9a, Wnt9b, Wnt10b, Wnt10a, Wnt11, Wnt16) -> Fzd7 group (Fzd7, Fzd1, Fzd2, Fzd3, Fzd4, Fzd5, Fzd8, Fzd6, Fzd9, Fzd10)
  Fzd7 group -> Dvl1/Dvl2/Dvl3
  the complex of Csnk1d/Csnk1e + Dvl1/Dvl2/Dvl3 -| Gsk3b
  Gsk3b -| the complex of Ctnnb1 + Apc/Apc2 + Axin1/Axin2 (phosphorylation)
  the complex of Wwtr1 + Ywhaz group (Ywhaz, Ywhaq, Ywhab, Ywhae, Ywhah, Ywhag, 110288882 [YWHAG_H]) -| Csnk1d/Csnk1e
  Ctnnb1 -> Tcf7 group (Tcf7, Tcf7l1, Tcf7l2, Lef1)
  the complex of Smad1 + Smad4 + Yap1 => Id1; Id2
  the complex of Tcf7 group + Tead3 group + Yap1 => Axin1/Axin2; Nkd2/Nkd1; Myc; Ccnd1/Ccnd2/Ccnd3; Sox2; Snai2; Birc2/Birc5/110302303 [BIRC2_3]
  Actg1/Actb -> Stk3 (indirect effect)
  Ctnna3/Ctnna1/Ctnna2 -> Ywhaz group
  Ywhaz group --- Yap1/Wwtr1

Genes
  Crb1 (110300625): protein crumbs homolog 1 isoform X1 [K16681]
  Crb2 (110289430): protein crumbs homolog 2 [K16681]
  Pard3 (110300435): partitioning defective 3 homolog isoform X7 [K04237]
  Pard6b (110287295): partitioning defective 6 homolog beta [K06093]
  Pard6a (110299798): partitioning defective 6 homolog alpha isoform X1 [K06093]
  Pard6g (110284823): partitioning defective 6 homolog gamma isoform X1 [K06093]
  Prkcz (110292460): protein kinase C zeta type isoform X1 [K18952; EC 2.7.11.13]
  Prkci (110290944): protein kinase C iota type [K06069; EC 2.7.11.13]
  Patj (110292253): inaD-like protein isoform X1 [K06092]
  Pals1 (110306904): MAGUK p55 subfamily member 5 isoform X1 [K06091]
  Amot (110286729): angiomotin isoform X1 [K16819]
  Yap1 (110301372): transcriptional coactivator YAP1 isoform X2 [K16687]
  Wwtr1 (110291173): WW domain-containing transcription regulator protein 1 isoform X1 [K16820]
  Cdh1 (110300286): cadherin-1 [K05689]
  Ajuba (110309336): LIM domain-containing protein ajuba [K16682]
  Wtip (110298965): Wilms tumor protein 1-interacting protein [K16682]
  Limd1 (110301579): LIM domain-containing protein 1 [K16682]
  Nf2 (110306166): merlin isoform X1 [K16684]
  Wwc1 (110305066): protein KIBRA [K16685]
  Frmd6 (110307131): FERM domain-containing protein 6 isoform X2 [K16822]
  Sav1 (110306679): protein salvador homolog 1 [K16686]
  Stk3 (110310568): serine/threonine-protein kinase 3 isoform X1 [K04412]
  Rassf6 (110294836): ras association domain-containing protein 6 isoform X1 [K09854]
  Rassf1 (110301468): ras association domain-containing protein 1 isoform X2 [K09850]
  Ppp2ca (110305092): serine/threonine-protein phosphatase 2A catalytic subunit alpha isoform [K04382; EC 3.1.3.16]
  Ppp2cb (110299736): serine/threonine-protein phosphatase 2A catalytic subunit beta isoform [K04382; EC 3.1.3.16]
  Ppp2r1b (110302129): serine/threonine-protein phosphatase 2A 65 kDa regulatory subunit A beta isoform isoform X1 [K03456]
  Ppp2r1a (110312643): serine/threonine-protein phosphatase 2A 65 kDa regulatory subunit A alpha isoform [K03456]
  Ppp2r2d (110298725): serine/threonine-protein phosphatase 2A 55 kDa regulatory subunit B delta isoform isoform X1 [K04354]
  Ppp2r2a (110309355): serine/threonine-protein phosphatase 2A 55 kDa regulatory subunit B alpha isoform isoform X1 [K04354]
  Ppp2r2b (110284493): serine/threonine-protein phosphatase 2A 55 kDa regulatory subunit B beta isoform isoform X2 [K04354]
  Ppp2r2c (110294530): protein phosphatase 2, regulatory subunit B, gamma isoform X3 [K04354]
  Lats1 (110303798): serine/threonine-protein kinase LATS1 isoform X1 [K08791; EC 2.7.11.1]
  Lats2 (110309825): serine/threonine-protein kinase LATS2 [K08791; EC 2.7.11.1]
  Mob1a (110296257): MOB kinase activator 1A isoform X1 [K06685]
  Mob1b (110294184): MOB kinase activator 1B [K06685]
  Ppp1ca (110285541): serine/threonine-protein phosphatase PP1-alpha catalytic subunit [K06269; EC 3.1.3.16]
  Ppp1cb (110294013): serine/threonine-protein phosphatase PP1-beta catalytic subunit [K06269; EC 3.1.3.16]
  Ppp1cc (110294931): serine/threonine-protein phosphatase PP1-gamma catalytic subunit [K06269; EC 3.1.3.16]
  110288037: serine/threonine-protein phosphatase PP1-gamma catalytic subunit-like [K06269; EC 3.1.3.16]
  Tp53bp2 (110294927): apoptosis-stimulating of p53 protein 2 [K16823]
  Llgl1 (110305811): lethal(2) giant larvae protein homolog 1 isoform X1 [K06094]
  Llgl2 (110304844): lethal(2) giant larvae protein homolog 2 isoform X1 [K06094]
  Scrib (110310223): protein scribble homolog isoform X1 [K16175]
  Dlg1 (110311707): disks large homolog 1 isoform X4 [K12076]
  Dlg2 (110299456): disks large homolog 2 isoform X6 [K12075]
  110302744: disks large homolog 2-like [K12075]
  Dlg3 (110286480): disks large homolog 3 isoform X1 [K21098]
  Dlg4 (110304162): disks large homolog 4 isoform X7 [K11828]
  Dlg5 (110309203): disks large homolog 5 isoform X2 [K24050]
  Csnk1d (110306106): casein kinase I isoform X1 [K08959; EC 2.7.11.1]
  Csnk1e (110310208): casein kinase I isoform X1 [K08960; EC 2.7.11.1]
  Btrc (110285422): F-box/WD repeat-containing protein 1A isoform X8 [K03362]
  Fbxw11 (110304634): F-box/WD repeat-containing protein 11 isoform X5 [K03362]
  Tp73 (110292302): tumor protein p73 isoform X1 [K10148]
  Bbc3 (110297909): bcl-2-binding component 3 isoform X1 [K10132]
  Tead3 (110283997): transcriptional enhancer factor TEF-5 [K09448]
  Tead2 (110298119): transcriptional enhancer factor TEF-4 [K09448]
  Tead1 (110297779): transcriptional enhancer factor TEF-1 isoform X5 [K09448]
  Tead4 (110296037): transcriptional enhancer factor TEF-3 isoform X1 [K09448]
  Ccn2 (110303217): CCN family member 2 [K06827]
  Gli2 (110297010): zinc finger protein GLI2 [K16798]
  Areg (110295417): amphiregulin [K09782]
  Birc5 (110305684): baculoviral IAP repeat-containing protein 5 [K08731]
  Afp (110294614): alpha-fetoprotein [K16144]
  110311769: integrin beta-2-like protein [K06464]
  Itgb2 (110303281): integrin beta-2 [K06464]
  Fgf1 (110284837): fibroblast growth factor 1 isoform X1 [K18496]
  Tgfb1 (110298438): transforming growth factor beta-1 proprotein [K13375]
  Tgfb2 (110292955): transforming growth factor beta-2 proprotein isoform X1 [K13376]
  Tgfb3 (110306834): transforming growth factor beta-3 proprotein [K13377]
  Tgfbr1 (110292408): TGF-beta receptor type-1 isoform X1 [K04674; EC 2.7.11.30]
  Tgfbr2 (110301725): TGF-beta receptor type-2 isoform X1 [K04388; EC 2.7.11.30]
  Smad7 (110284722): mothers against decapentaplegic homolog 7 [K19631]
  Smad2 (110284497): mothers against decapentaplegic homolog 2 isoform X1 [K04500]
  Smad3 (110301346): mothers against decapentaplegic homolog 3 [K23605]
  Smad4 (110284933): mothers against decapentaplegic homolog 4 isoform X1 [K04501]
  Bmp2 (110289488): bone morphogenetic protein 2 [K21283]
  Bmp4 (110309274): bone morphogenetic protein 4 [K04662]
  Bmp5 (110301679): bone morphogenetic protein 5 [K04663]
  Bmp6 (110307798): bone morphogenetic protein 6 [K16620]
  Bmp7 (110283962): bone morphogenetic protein 7 [K16621]
  110293403: bone morphogenetic protein 8A [K16622]
  110292195: bone morphogenetic protein 8B [K16622]
  Gdf5 (110289974): growth/differentiation factor 5 [K04664]
  Gdf6 (110293753): growth/differentiation factor 6 [K20012]
  Gdf7 (110306402): growth/differentiation factor 7 isoform X1 [K20013]
  Amh (110303725): muellerian-inhibiting factor [K04665]
  Bmpr1a (110309158): bone morphogenetic protein receptor type-1A [K04673; EC 2.7.11.30]
  Bmpr1b (110290823): bone morphogenetic protein receptor type-1B isoform X1 [K13578; EC 2.7.11.30]
  Bmpr2 (110291041): bone morphogenetic protein receptor type-2 isoform X1 [K04671; EC 2.7.11.30]
  Smad1 (110299753): mothers against decapentaplegic homolog 1 [K04676]
  Id1 (110289711): DNA-binding protein inhibitor ID-1 isoform X1 [K04680]
  Id2 (110306918): DNA-binding protein inhibitor ID-2 [K17693]
  Wnt1 (110310964): proto-oncogene Wnt-1 [K03209]
  Wnt2 (110296313): protein Wnt-2 [K00182]
  Wnt2b (110291476): protein Wnt-2b [K00182]
  Wnt3a (110305853): protein Wnt-3a [K00312]
  Wnt3 (110304911): proto-oncogene Wnt-3 [K00312]
  Wnt4 (110293218): protein Wnt-4 isoform X1 [K00408]
  Wnt5b (110295760): protein Wnt-5b [K00444]
  Wnt5a (110309360): protein Wnt-5a isoform X1 [K00444]
  Wnt6 (110299810): protein Wnt-6 [K00445]
  Wnt7b (110310689): protein Wnt-7b isoform X1 [K00572]
  Wnt7a (110296669): protein Wnt-7a isoform X1 [K00572]
  Wnt8b (110285759): protein Wnt-8b [K00714]
  Wnt8a (110285093): protein Wnt-8a [K00714]
  Wnt9a (110306039): protein Wnt-9a [K01064]
  Wnt9b (110305968): protein Wnt-9b [K01064]
  Wnt10b (110310912): protein Wnt-10b isoform X1 [K01357]
  Wnt10a (110300434): protein Wnt-10a [K01357]
  Wnt11 (110298907): protein Wnt-11 isoform X1 [K01384]
  Wnt16 (110296883): protein Wnt-16 [K01558]
  Fzd7 (110301431): frizzled-7 [K02432]
  Fzd1 (110294363): frizzled-1 [K02432]
  Fzd2 (110305336): frizzled-2 [K02235]
  Fzd3 (110309352): frizzled-3 [K02329]
  Fzd4 (110298417): frizzled-4 [K02354]
  Fzd5 (110294401): frizzled-5 [K02375]
  Fzd8 (110284745): frizzled-8 [K02375]
  Fzd6 (110310580): frizzled-6 [K02376]
  Fzd9 (110295350): frizzled-9 [K02842]
  Fzd10 (110295197): frizzled-10 [K02842]
  Dvl1 (110292264): segment polarity protein dishevelled homolog DVL-1 isoform X1 [K02353]
  Dvl2 (110304161): segment polarity protein dishevelled homolog DVL-2 [K02353]
  Dvl3 (110311604): segment polarity protein dishevelled homolog DVL-3 [K02353]
  Ywhaz (110310210): 14-3-3 protein zeta/delta [K16197]
  Ywhaq (110306902): 14-3-3 protein theta [K16197]
  Ywhab (110312563): 14-3-3 protein beta/alpha [K16197]
  Ywhae (110305021): 14-3-3 protein epsilon [K06630]
  Ywhah (110294181): 14-3-3 protein eta [K16198]
  Ywhag (110294960): 14-3-3 protein gamma [K16198]
  110288882: 14-3-3 protein eta [K16198]
  Gsk3b (110311365): glycogen synthase kinase-3 beta isoform X2 [K03083; EC 2.7.11.26]
  Ctnnb1 (110301052): catenin beta-1 [K02105]
  Apc (110284455): adenomatous polyposis coli protein isoform X4 [K02085]
  Apc2 (110303367): adenomatous polyposis coli protein 2 isoform X2 [K02085]
  Axin1 (110284040): axin-1 isoform X1 [K02157]
  Axin2 (110304669): axin-2 [K04385]
  Nkd2 (110308227): protein naked cuticle homolog 2 isoform X1 [K03213]
  Nkd1 (110300047): protein naked cuticle homolog 1 [K03213]
  Tcf7 (110304948): transcription factor 7 isoform X2 [K02620]
  Tcf7l1 (110296038): transcription factor 7-like 1 isoform X2 [K04490]
  Tcf7l2 (110285273): transcription factor 7-like 2 isoform X5 [K04491]
  Lef1 (110290892): lymphoid enhancer-binding factor 1 isoform X1 [K04492]
  Myc (110310583): myc proto-oncogene protein [K04377]
  Ccnd1 (110298189): G1/S-specific cyclin-D1 isoform X1 [K04503]
  Ccnd2 (110296334): G1/S-specific cyclin-D2 [K10151]
  Ccnd3 (110312516): G1/S-specific cyclin-D3 [K10152]
  Sox2 (110291405): transcription factor SOX-2 [K16796]
  Snai2 (110311690): zinc finger protein SNAI2 [K05706]
  110302303: baculoviral IAP repeat-containing protein 3 [K16060]
  Birc2 (110301861): baculoviral IAP repeat-containing protein 2 [K16060]
  Actg1 (110304283): actin, cytoplasmic 2 [K05692]
  Actb (110295381): actin, cytoplasmic 1 [K05692]
  Ctnna3 (110302662): catenin alpha-3 isoform X1 [K05691]
  Ctnna1 (110284850): catenin alpha-1 isoform X1 [K05691]
  Ctnna2 (110295850): catenin alpha-2 isoform X1 [K05691]

Related pathways
  Ubiquitin mediated proteolysis; Wnt signaling pathway; TGF-beta signaling pathway; Adherens junction; Tight junction
